Oxidative phosphorylation - Allocoprobacillus halotolerans
KEGG pathway ahq00190
Organism: Allocoprobacillus halotolerans (Prokaryotes > Bacteria > other Bacillota > Allocoprobacillus)
The steps and any description are KEGG's general ones. This genome's genes are matched to them by orthology.
Class: Metabolism > Energy metabolism

## Genes
  atpA (NMU03_06185): F0F1 ATP synthase subunit alpha [K02111; EC 7.1.2.2, 7.2.2.1]
  atpD (NMU03_06175): F0F1 ATP synthase subunit beta [K02112; EC 7.1.2.2, 7.2.2.1]
  atpG (NMU03_06180): ATP synthase F1 subunit gamma [K02115]
  atpC (NMU03_06170): ATP synthase F1 subunit epsilon [K02114]
  NMU03_06215: F0F1 ATP synthase subunit A [K02108]
  atpF (NMU03_06200): F0F1 ATP synthase subunit B [K02109]
  atpE (NMU03_06205): ATP synthase F0 subunit C [K02110]
  NMU03_03555: V-type ATP synthase subunit A [K02117; EC 7.1.2.2, 7.2.2.1]
  NMU03_03550: V-type ATP synthase subunit B [K02118]
  NMU03_03590: V-type ATPase subunit [K02119]
  NMU03_03560: V-type ATP synthase subunit E [K02121]
  NMU03_03565: V-type ATP synthase subunit F [K02122]
  NMU03_03575: V-type ATP synthase subunit I [K02123]
  NMU03_03570: ATP synthase subunit C [K02124]
  NMU03_09165: DRTGG domain-containing protein [K15986; EC 3.6.1.1]
  NMU03_09170: manganese-dependent inorganic pyrophosphatase [K15986; EC 3.6.1.1]
  ppaX (NMU03_08895): pyrophosphatase PpaX [K06019; EC 3.6.1.1]
  ppk1 (NMU03_11055): polyphosphate kinase 1 [K00937; EC 2.7.4.1]
